Teichoic acid biosynthesis - Bernardetia litoralis
KEGG pathway fli00552
Organism: Bernardetia litoralis (Prokaryotes > Bacteria > Bacteroidota > Bernardetia)
The steps and any description are KEGG's general ones. This genome's genes are matched to them by orthology.
Class: Metabolism > Glycan biosynthesis and metabolism

## Reactions
di-trans,poly-cis-Undecaprenyl diphosphate => di-trans,poly-cis-Undecaprenyl phosphate. di-trans,poly-cis-Undecaprenyl diphosphate + H2O <=> di-trans,poly-cis-Undecaprenyl phosphate + Orthophosphate (R05627, EC 3.6.1.27). Catalysed by undecaprenyl-diphosphatase: Fleli_2034; undecaprenyl-diphosphatase: Fleli_1075.
UDP-N-acetyl-D-glucosamine + di-trans,poly-cis-Undecaprenyl phosphate => N-Acetyl-alpha-D-glucosaminyl-diphospho-ditrans,octacis-undecaprenol. UDP-N-acetyl-D-glucosamine + di-trans,poly-cis-Undecaprenyl phosphate <=> N-Acetyl-alpha-D-glucosaminyl-diphospho-ditrans,octacis-undecaprenol + UMP (R12859, EC 2.7.8.33). Catalysed by UDP-GlcNAc:undecaprenyl-phosphate/decaprenyl-phosphate GlcNAc-1-phosphate transferase: Fleli_1782.
